Biosynthesis of various alkaloids - Salinisphaera sp. LB1
KEGG pathway saln00996
Organism: Salinisphaera sp. LB1 (Prokaryotes > Bacteria > other Gammaproteobacteria > Salinisphaera)
The steps and any description are KEGG's general ones. This genome's genes are matched to them by orthology.
Class: Metabolism > Biosynthesis of other secondary metabolites

## Reactions
* Feruloyl-CoA => 4-Hydroxy-3-methoxyphenyl-beta-hydroxypropanoyl-CoA. Feruloyl-CoA + H2O <=> 4-Hydroxy-3-methoxyphenyl-beta-hydroxypropanoyl-CoA (R05772, EC 4.1.2.61). Catalysed by feruloyl-CoA hydratase/lyase: SALB1_1097.
* 4-Hydroxy-3-methoxyphenyl-beta-hydroxypropanoyl-CoA <=> 4-Hydroxy-3-methoxy-benzaldehyde + Acetyl-CoA (R05773, EC 4.1.2.61). Catalysed by feruloyl-CoA hydratase/lyase: SALB1_1097.
